MapMan bin: Protein biosynthesis > ribosome biogenesis > small ribosomal subunit (SSU) > SSU proteome > component RPS9
Species: Avicennia marina
Database: MapMan bin assignment (PLAZA 5.0)
Identifier: 17.1.3.1.10
Parent bin: Protein biosynthesis > ribosome biogenesis > small ribosomal subunit (SSU) > SSU proteome

Genes assigned to this bin (4):
- MSTRG.7811
- MSTRG.690
- MSTRG.13413
- MSTRG.3325
